UMP biosynthesis III in Fucus serratus
Subsystem of 16bestgem Fucus serratus MALE, a genome-scale metabolic model of Fucus serratus. It holds 5 reactions and 18 genes.

1. Carbon-dioxide:L-glutamine amido-ligase (ADP-forming, (CARBPSYN-RXN)
   2 ATP + L-glutamine + hydrogencarbonate + H2O -> L-glutamate + carbamoyl phosphate + 2 ADP + phosphate + 2 H+  (cytosol)
   Genes: (F_serratus_M_contig301_9777_1) or (F_serratus_M_contig1307_2304_1) or (F_serratus_M_contig220_6846_1) or (F_serratus_M_contig1108_1011_1) or (F_serratus_M_contig720_18451_1 and F_serratus_M_contig4148_12817_1 and F_serratus_M_contig281_9037_1 and F_serratus_M_contig4016_12492_1 and F_serratus_M_contig720_18450_1 and F_serratus_M_contig1528_3628_1 and F_serratus_M_contig1745_4721_1 and F_serratus_M_contig235_7431_1 and F_serratus_M_contig5413_15540_1 and F_serratus_M_contig281_9048_1) or (F_serratus_M_contig661_17606_1)

2. Carbamoyl-phosphate:L-aspartate carbamoyltransferase (ASPCARBTRANS-RXN)
   L-aspartate + carbamoyl phosphate <-> H+ + N-carbamoyl-L-aspartate + phosphate  (cytosol)
   Genes: (F_serratus_M_contig1307_2304_1) or (F_serratus_M_contig301_9777_1) or (F_serratus_M_contig661_17606_1)

3. (S)-Dihydroorotate amidohydrolase (DIHYDROOROT-RXN)
   (S)-dihydroorotate + H2O <-> H+ + N-carbamoyl-L-aspartate  (cytosol)
   Genes: (F_serratus_M_contig519_15207_1) or (F_serratus_M_contig1307_2304_1) or (F_serratus_M_contig301_9777_1) or (F_serratus_M_contig661_17606_1)

4. Orotidine-5'-phosphate:pyrophosphate phosphoribosyltransferase (OROPRIBTRANS-RXN)
   orotidine 5'-phosphate + diphosphate <-> 5-phospho-α-D-ribose 1-diphosphate + orotate  (cytosol)
   Genes: (F_serratus_M_contig5314_15392_1 and F_serratus_M_contig836_19737_1) or (F_serratus_M_contig836_19737_1) or (F_serratus_M_contig5314_15392_1)

5. Orotidine-5'-phosphate carboxy-lyase (OROTPDECARB-RXN)
   H+ + orotidine 5'-phosphate -> CO2 + UMP  (cytosol)
   Genes: (F_serratus_M_contig5314_15392_1) or (F_serratus_M_contig836_19737_1) or (F_serratus_M_contig5314_15392_1 and F_serratus_M_contig836_19737_1)

Genes: F_serratus_M_contig1307_2304_1, F_serratus_M_contig301_9777_1, F_serratus_M_contig661_17606_1, F_serratus_M_contig220_6846_1, F_serratus_M_contig1108_1011_1, F_serratus_M_contig720_18451_1, F_serratus_M_contig4148_12817_1, F_serratus_M_contig281_9037_1, F_serratus_M_contig4016_12492_1, F_serratus_M_contig720_18450_1, F_serratus_M_contig1528_3628_1, F_serratus_M_contig1745_4721_1, F_serratus_M_contig235_7431_1, F_serratus_M_contig5413_15540_1, F_serratus_M_contig281_9048_1, F_serratus_M_contig519_15207_1, F_serratus_M_contig5314_15392_1, F_serratus_M_contig836_19737_1